Pathway: Aminoacyl-tRNA biosynthesis - Pseudoalteromonas carrageenovora
KEGG pathway pcar00970
Organism: Pseudoalteromonas carrageenovora (Prokaryotes > Bacteria > other Gammaproteobacteria > Pseudoalteromonas)
Projected from a reference pathway through KEGG orthologs, so not all of it need apply to this organism.
Class: Genetic Information Processing > Translation

Reactions
  L-Tyrosine => L-Tyrosyl-tRNA(Tyr). ATP + L-Tyrosine + tRNA(Tyr) <=> AMP + Diphosphate + L-Tyrosyl-tRNA(Tyr) (R02918, EC 6.1.1.1). Catalysed by tyrosyl-tRNA synthetase: PC2016_2633.
  L-Alanine => L-Alanyl-tRNA. ATP + L-Alanine + tRNA(Ala) <=> AMP + Diphosphate + L-Alanyl-tRNA (R03038, EC 6.1.1.7). Catalysed by alanyl-tRNA synthetase: PC2016_2645.
  L-Arginine => L-Arginyl-tRNA(Arg). ATP + L-Arginine + tRNA(Arg) <=> AMP + Diphosphate + L-Arginyl-tRNA(Arg) (R03646, EC 6.1.1.19). Catalysed by arginyl-tRNA synthetase: PC2016_0774.
  L-Asparagine => L-Asparaginyl-tRNA(Asn). ATP + L-Asparagine + tRNA(Asn) <=> AMP + Diphosphate + L-Asparaginyl-tRNA(Asn) (R03648, EC 6.1.1.22). Catalysed by asparaginyl-tRNA synthetase: PC2016_1687.
  L-Cysteine => L-Cysteinyl-tRNA(Cys). ATP + L-Cysteine + tRNA(Cys) <=> AMP + Diphosphate + L-Cysteinyl-tRNA(Cys) (R03650, EC 6.1.1.16). Catalysed by cysteinyl-tRNA synthetase: PC2016_2189.
  L-Glutamine => Glutaminyl-tRNA. ATP + L-Glutamine + tRNA(Gln) <=> AMP + Diphosphate + Glutaminyl-tRNA (R03652, EC 6.1.1.18). Catalysed by glutaminyl-tRNA synthetase: PC2016_1715.
  Glycine => Glycyl-tRNA(Gly). ATP + Glycine + tRNA(Gly) <=> AMP + Diphosphate + Glycyl-tRNA(Gly) (R03654, EC 6.1.1.14). Catalysed by glycyl-tRNA synthetase alpha chain: PC2016_0005; glycyl-tRNA synthetase beta chain: PC2016_0006.
  L-Histidine => L-Histidyl-tRNA(His). ATP + L-Histidine + tRNA(His) <=> AMP + Diphosphate + L-Histidyl-tRNA(His) (R03655, EC 6.1.1.21). Catalysed by histidyl-tRNA synthetase: PC2016_3710.
  L-Isoleucine => L-Isoleucyl-tRNA(Ile). ATP + L-Isoleucine + tRNA(Ile) <=> AMP + Diphosphate + L-Isoleucyl-tRNA(Ile) (R03656, EC 6.1.1.5). Catalysed by isoleucyl-tRNA synthetase: PC2016_2312.
  L-Leucine => L-Leucyl-tRNA. ATP + L-Leucine + tRNA(Leu) <=> AMP + Diphosphate + L-Leucyl-tRNA (R03657, EC 6.1.1.4). Catalysed by leucyl-tRNA synthetase: PC2016_1050.
  L-Lysine => L-Lysyl-tRNA. ATP + L-Lysine + tRNA(Lys) <=> AMP + Diphosphate + L-Lysyl-tRNA (R03658, EC 6.1.1.6). Catalysed by lysyl-tRNA synthetase, class II: PC2016_2664.
  L-Methionine => L-Methionyl-tRNA. ATP + L-Methionine + tRNA(Met) <=> AMP + Diphosphate + L-Methionyl-tRNA (R03659, EC 6.1.1.10). Catalysed by methionyl-tRNA synthetase: PC2016_1364.
  L-Methionyl-tRNA + 10-Formyltetrahydrofolate <=> Tetrahydrofolate + N-Formylmethionyl-tRNA (R03940, EC 2.1.2.9). Catalysed by methionyl-tRNA formyltransferase: PC2016_0022, PC2016_0445.
  L-Phenylalanine => L-Phenylalanyl-tRNA(Phe). ATP + L-Phenylalanine + tRNA(Phe) <=> AMP + Diphosphate + L-Phenylalanyl-tRNA(Phe) (R03660, EC 6.1.1.20). Catalysed by phenylalanyl-tRNA synthetase alpha chain: PC2016_1980; phenylalanyl-tRNA synthetase beta chain: PC2016_1979.
  L-Proline => L-Prolyl-tRNA(Pro). ATP + L-Proline + tRNA(Pro) <=> AMP + Diphosphate + L-Prolyl-tRNA(Pro) (R03661, EC 6.1.1.15). Catalysed by prolyl-tRNA synthetase: PC2016_1694.
  L-Serine => L-Seryl-tRNA(Ser). ATP + L-Serine + tRNA(Ser) <=> AMP + Diphosphate + L-Seryl-tRNA(Ser) (R03662, EC 6.1.1.11). Catalysed by seryl-tRNA synthetase: PC2016_1791.
  L-Threonine => L-Threonyl-tRNA(Thr). ATP + L-Threonine + tRNA(Thr) <=> AMP + Diphosphate + L-Threonyl-tRNA(Thr) (R03663, EC 6.1.1.3). Catalysed by threonyl-tRNA synthetase: PC2016_1452.
  L-Tryptophan => L-Tryptophanyl-tRNA(Trp). ATP + L-Tryptophan + tRNA(Trp) <=> AMP + Diphosphate + L-Tryptophanyl-tRNA(Trp) (R03664, EC 6.1.1.2). Catalysed by tryptophanyl-tRNA synthetase: PC2016_0353.
  L-Valine => L-Valyl-tRNA(Val). ATP + L-Valine + tRNA(Val) <=> AMP + Diphosphate + L-Valyl-tRNA(Val) (R03665, EC 6.1.1.9). Catalysed by valyl-tRNA synthetase: PC2016_2594.
  L-Aspartate => L-Aspartyl-tRNA(Asp). tRNA(Asp) + L-Aspartate + ATP <=> L-Aspartyl-tRNA(Asp) + Diphosphate + AMP (R05577, EC 6.1.1.12). Catalysed by aspartyl-tRNA synthetase: PC2016_2011.
  L-Glutamate => L-Glutamyl-tRNA(Glu). tRNA(Glu) + L-Glutamate + ATP <=> L-Glutamyl-tRNA(Glu) + Diphosphate + AMP (R05578, EC 6.1.1.17). Catalysed by glutamyl-tRNA synthetase: PC2016_0753.
  L-Serine => L-Seryl-tRNA(Sec). ATP + L-Serine + tRNA(Sec) <=> AMP + Diphosphate + L-Seryl-tRNA(Sec) (R08218, EC 6.1.1.11). Catalysed by seryl-tRNA synthetase: PC2016_1791.

Other genes on the map
  PC2016_R003: tRNA-Ala [K14218]
  PC2016_R017: tRNA-Ala [K14218]
  PC2016_R048: tRNA-Ala [K14218]
  PC2016_R121: tRNA-Ala [K14218]
  PC2016_R098: tRNA-Arg [K14219]
  PC2016_R102: tRNA-Arg [K14219]
  PC2016_R108: tRNA-Arg [K14219]
  PC2016_R116: tRNA-Arg [K14219]
  PC2016_R117: tRNA-Arg [K14219]
  PC2016_R118: tRNA-Arg [K14219]
  PC2016_R056: tRNA-Asn [K14220]
  PC2016_R057: tRNA-Asn [K14220]
  PC2016_R058: tRNA-Asn [K14220]
  PC2016_R059: tRNA-Asn [K14220]
  PC2016_R088: tRNA-Asp [K14221]
  PC2016_R089: tRNA-Asp [K14221]
  PC2016_R090: tRNA-Asp [K14221]
  PC2016_R091: tRNA-Asp [K14221]
  PC2016_R092: tRNA-Asp [K14221]
  PC2016_R093: tRNA-Asp [K14221]
  PC2016_R094: tRNA-Asp [K14221]
  PC2016_R081: tRNA-Cys [K14222]
  PC2016_R086: tRNA-Cys [K14222]
  PC2016_R031: tRNA-Gln [K14223]
  PC2016_R033: tRNA-Gln [K14223]
  PC2016_R035: tRNA-Gln [K14223]
  PC2016_R038: tRNA-Gln [K14223]
  PC2016_R049: tRNA-Glu [K14224]
  PC2016_R050: tRNA-Glu [K14224]
  PC2016_R051: tRNA-Glu [K14224]
  PC2016_R052: tRNA-Glu [K14224]
  PC2016_R053: tRNA-Glu [K14224]
  PC2016_R054: tRNA-Glu [K14224]
  PC2016_R055: tRNA-Glu [K14224]
  PC2016_R010: tRNA-Gly [K14225]
  PC2016_R024: tRNA-Gly [K14225]
  PC2016_R025: tRNA-Gly [K14225]
  PC2016_R026: tRNA-Gly [K14225]
  PC2016_R082: tRNA-Gly [K14225]
  PC2016_R084: tRNA-Gly [K14225]
  PC2016_R087: tRNA-Gly [K14225]
  PC2016_R023: tRNA-His [K14226]
  PC2016_R097: tRNA-His [K14226]
  PC2016_R002: tRNA-Ile [K14227]
  PC2016_R016: tRNA-Ile [K14227]
  PC2016_R032: tRNA-Leu [K14228]
  PC2016_R034: tRNA-Leu [K14228]
  PC2016_R036: tRNA-Leu [K14228]
  PC2016_R039: tRNA-Leu [K14228]
  PC2016_R080: tRNA-Leu [K14228]
  PC2016_R083: tRNA-Leu [K14228]
  PC2016_R085: tRNA-Leu [K14228]
  PC2016_R100: tRNA-Leu [K14228]
  PC2016_R107: tRNA-Leu [K14228]
  PC2016_R068: tRNA-Lys [K14229]
  PC2016_R069: tRNA-Lys [K14229]
  PC2016_R070: tRNA-Lys [K14229]
  PC2016_R071: tRNA-Lys [K14229]
  PC2016_R072: tRNA-Lys [K14229]
  PC2016_R073: tRNA-Lys [K14229]
  PC2016_R074: tRNA-Lys [K14229]
  PC2016_R075: tRNA-Lys [K14229]
  PC2016_R029: tRNA-Met [K14230]
  PC2016_R037: tRNA-Met [K14230]
  PC2016_R040: tRNA-Met [K14230]
  PC2016_R120: tRNA-Met [K14230]
  PC2016_R123: tRNA-Met [K14230]
  PC2016_R124: tRNA-Met [K14230]
  PC2016_R125: tRNA-Met [K14230]
  PC2016_R111: tRNA-Phe [K14231]
  PC2016_R113: tRNA-Phe [K14231]
  PC2016_R115: tRNA-Phe [K14231]
  PC2016_R076: tRNA-Pro [K14232]
  PC2016_R095: tRNA-Pro [K14232]
  PC2016_R096: tRNA-Pro [K14232]
  PC2016_R099: tRNA-Pro [K14232]
  PC2016_R006: tRNA-Ser [K14233]
  PC2016_R007: tRNA-Ser [K14233]
  PC2016_R062: tRNA-Ser [K14233]
  PC2016_R063: tRNA-Ser [K14233]
  PC2016_R064: tRNA-Ser [K14233]
  PC2016_R067: tRNA-Ser [K14233]
  PC2016_R119: tRNA-Ser [K14233]
  PC2016_R008: tRNA-Thr [K14234]
  PC2016_R011: tRNA-Thr [K14234]
  PC2016_R110: tRNA-Thr [K14234]
  PC2016_R112: tRNA-Thr [K14234]
  PC2016_R114: tRNA-Thr [K14234]
  PC2016_R028: tRNA-Trp [K14235]
  PC2016_R122: tRNA-Trp [K14235]
  PC2016_R009: tRNA-Tyr [K14236]
  PC2016_R060: tRNA-Tyr [K14236]
  PC2016_R061: tRNA-Tyr [K14236]
  PC2016_R041: tRNA-Val [K14237]
  PC2016_R042: tRNA-Val [K14237]
  PC2016_R043: tRNA-Val [K14237]
  PC2016_R044: tRNA-Val [K14237]
  PC2016_R045: tRNA-Val [K14237]
  PC2016_R046: tRNA-Val [K14237]
  PC2016_R047: tRNA-Val [K14237]
  PC2016_R065: tRNA-Val [K14237]
  PC2016_R066: tRNA-Val [K14237]
